Organism: Methyloligella GL2, genome GCF_013341275.1 (Alphaproteobacteria); 11 of 16 orthologous groups of one pathway present.

- GltA, Citrate synthase (COG0372; EC 2.3.3.16): HT051_RS08670 (WP_174541664.1, 439 aa)
- AcnA, Aconitase A (COG1048; EC 4.2.1.3): HT051_RS02535 (WP_174540581.1, 899 aa)
- Icd, Isocitrate dehydrogenase (COG0538; EC 1.1.1.42): HT051_RS10630 (WP_174542005.1, 404 aa)
- LeuB, Isocitrate dehydrogenase (COG0473; EC 1.1.1.42): HT051_RS02395 (WP_174540554.1, 368 aa)
- SucA, 2-oxoglutarate dehydrogenase complex, dehydrogenase (E1) component (COG0567; EC 1.2.4.2): HT051_RS02250 (WP_174540528.1, 959 aa)
- SucD, Succinyl-CoA synthetase, alpha subunit (COG0074; EC 6.2.1.5): HT051_RS02255 (WP_174540529.1, 292 aa), HT051_RS02835 (WP_174540637.1, 299 aa)
- SucC, Succinyl-CoA synthetase, beta subunit (COG0045; EC 6.2.1.5): HT051_RS02260 (WP_174540530.1, 388 aa), HT051_RS02830 (WP_174540636.1, 396 aa)
- SdhA, Succinate dehydrogenase, flavoprotein subunit (COG1053; EC 1.3.5.1): HT051_RS02310 (WP_174540539.1, 609 aa)
- SdhB/FrdB, Succinate dehydrogenase, Fe-S protein subunit (COG0479; EC 1.3.5.1): HT051_RS02305 (WP_174540538.1, 263 aa)
- FumC, Fumarase hydratase, class II (COG0114; EC 4.2.1.2): HT051_RS11275 (WP_174542119.1, 469 aa)
- Mdh, Malate dehydrogenase (COG0039; EC 1.1.1.37): HT051_RS02265 (WP_174540531.1, 324 aa)
Not found in this genome: AcnB (COG1049), IcdM (COG2838), TtdA (COG1951), FumA (COG1838), AllD (COG2055)

Pathway or system: TCA cycle.
